Acetyl-CoA biosynthesis in Massilia oculi

Class: Metabolic intermediate biosynthesis. Proteins placed by automatic annotation (unreviewed entries).

Sub-pathway: acetyl-CoA from acetate
Step 1 of 2: acetate kinase (EC 2.7.2.1). Genes: ackA (DIR46_04150, A0A2S2DED5), ackA (DIR46_22185, A0A2S2DP81)
  acetate + ATP = acetyl phosphate + ADP [RHEA:11352]
